Organism: Rattus norvegicus (translated from human by orthology)

Regulation collected from pathway and interaction resources:
Smad7 activates [this gene product] [BioGRID, CancerCellMap, Cui2007, DIP, HINT, HPRD, IntAct, Lit-BM-17, NetPath, SIGNOR, SPIKE, SignaLink3, Wang; PMID 16641086, 32283253, 11163210, 20937913, 22921829, 16061177, 17719543, 27292644, 28292929, 15231748, 14722617, 15221015, 18448069, 22624557, 22773947, 23973329, 26435193, 26679521, 19352540, 21791611, 23331499]
Smad2 (SMAD family member 2) activates [this gene product] [BioGRID, DIP, HINT, HPRD, InnateDB, IntAct, Lit-BM-17, NetPath, SIGNOR, SPIKE; PMID 35379779, 35509688, 20937913, 11016919, 11158580, 11389444, 22045334, 15231748, 18729074, 15221015, 19122240, 19620243, 27447855]
A0A0G2JZP9 activates [this gene product] [HINT, HPRD, InnateDB, IntAct, Lit-BM-17, SIGNOR, SPIKE; PMID 14562029, 14755250, 20676133, 28292929, 15231748, 17145710]
Rnf11l2 activates [this gene product] [HINT, HPRD, InnateDB, IntAct, Lit-BM-17, SIGNOR, SPIKE; PMID 14562029, 14755250, 20676133, 28292929, 15231748, 17145710]
Traf4 inhibits [this gene product] [HINT, HPRD, Lit-BM-17, SIGNOR, SPIKE; PMID 23973329, 35864174, 15231748, 31076633]
Tgfbr1 acts on [this gene product] [HPRD, NetPath, PhosphoPoint, Wang; PMID 11163210, 14722617, 15221015]
A6J4J4 activates [this gene product] [PhosphoSite, SIGNOR, Sparser; PMID 33097595, 33453849]
A0A8I6A263 activates [this gene product] [SIGNOR; PMID 18448069]
A6IF76 acts on [this gene product] [HPRD, PhosphoPoint; PMID 15761153]
Nek6 (Serine/threonine-protein kinase Nek6) acts on [this gene product] [HPRD, PhosphoPoint; PMID 15761153]
Traf2 activates [this gene product] [HPRD, Wang; PMID 18671942]
Tssk4 acts on [this gene product] [HPRD, PhosphoPoint; PMID 15761153]
Ttc3 (E3 ubiquitin-protein ligase TTC3) inhibits [this gene product] [SIGNOR; PMID 33718111]
Signalling regulators without a cited paper, each activates [this gene product]: Tgfb1 [Wang]
A0A0G2JSI8 regulates transcription of [this gene product] [HTRIdb; PMID 20610535]
Binding partners, no direction known: A0A0G2JUR3 [HPRD, SPIKE; PMID 15231748]; [this gene product] [BioGRID, CancerCellMap, HINT, HPRD, IntAct, Lit-BM-17, NetPath; PMID 29463679, 11163210, 16061177, 17719543, 17996703, 20858899, 25438670, 26949039, 27086113, 28292929, 28611047, 29964046, 30021006, 30587574, 31628949, 33430646, 15231748, 23973329, 14722617, 15221015]; A0A8I5ZU09 [HPRD, SPIKE; PMID 15231748]; A6HX04 [HPRD, SPIKE; PMID 15231748]; Acox3 [HPRD, SPIKE; PMID 15231748]; Arhgap5 [HINT, HPRD, SPIKE; PMID 33961781, 15231748]; B2RZ74 [HPRD, SPIKE; PMID 15231748]; Canx [HPRD, SPIKE; PMID 15231748]; Casp2 [HPRD, SPIKE; PMID 15231748]; Cuedc1 [BioGRID, HINT, HPRD, IntAct, SPIKE; PMID 33099540, 33961781, 15231748]; Dab2 [HPRD, SPIKE; PMID 15231748, 16713569]; Dazap2 [BioGRID, HINT, HPRD, Lit-BM-17, SPIKE; PMID 22070932, 15231748, 16713569]; Flnb [HPRD, SPIKE; PMID 15231748]; G3V6E4 [HPRD, SPIKE; PMID 15231748]; Laptm5 [HPRD, InnateDB, SPIKE; PMID 15231748]; Nedd4 [DIP, HINT; PMID 25438670, 33961781]; Rap1a [HPRD, SPIKE; PMID 17318188]; Rap1b [HPRD, SPIKE; PMID 17318188]; Rhoa [BioGRID, HINT; PMID 20026602, 17719543, 21402695]; Rnf111 [HPRD, SPIKE; PMID 15231748]; Rps27a [DIP, HPRD; PMID 25438670, 14755250]; Sf3a2 [HPRD, SPIKE; PMID 15231748]; Smad3 [HINT, HPRD, HuRI, InnateDB, IntAct, Lit-BM-17; PMID 11016919, 11158580, 11389444, 22045334, 18729074, 32296183, 15221015, 19122240, 23973329, 27447855]; Smad6 [HPRD, Lit-BM-17, SPIKE, Wang; PMID 15231748, 15761153, 15221015, 24850914]; Spart [HINT, HPRD, Lit-BM-17, SPIKE; PMID 19307600, 15231748]; Tnpo3 [HPRD, SPIKE; PMID 15231748]; Txnip [HPRD, SPIKE; PMID 15231748]; Uba52l1 [DIP, HINT; PMID 25438670]; Ubb [DIP, HINT, IntAct; PMID 25438670, 14755250, 17719543, 29964046]; Ubc [DIP, HINT; PMID 25438670, 17719543, 19343052, 23644597, 25723849, 28881580, 29964046, 31628949]

Target: A0A8I5Y0P5
Identifier: A0A8I5Y0P5